# DNA damage response > nucleotide excision repair (NER) > multi-functional TFIIh complex > core module > subunit SSL2/XPB

Organism: Oryza sativa Kitaake
Source: MapMan bin assignment (PLAZA 5.0)

Genes assigned to this bin (1):
- OsKitaake01g287000

Identifier: 14.6.3.2.3
Parent bin: DNA damage response > nucleotide excision repair (NER) > multi-functional TFIIh complex > core module
